Dimethylallyl diphosphate biosynthesis in Nitrosomonas stercoris

Class: Isoprenoid biosynthesis. Proteins placed by automatic annotation (unreviewed entries).

Sub-pathway: dimethylallyl diphosphate from (2E)-4-hydroxy-3-methylbutenyl diphosphate
Step 1 of 1: 4-hydroxy-3-methylbut-2-enyl diphosphate reductase (EC 1.17.7.4). Genes: ispH (Nstercoris_01568, A0A4Y1YSG9)
  isopentenyl diphosphate + 2 oxidized [2Fe-2S]-[ferredoxin] + H2O = (2E)-4-hydroxy-3-methylbut-2-enyl diphosphate + 2 reduced [2Fe-2S]-[ferredoxin] + 2 H(+) [RHEA:24488]
  dimethylallyl diphosphate + 2 oxidized [2Fe-2S]-[ferredoxin] + H2O = (2E)-4-hydroxy-3-methylbut-2-enyl diphosphate + 2 reduced [2Fe-2S]-[ferredoxin] + 2 H(+) [RHEA:24825]
